Hypothetical craniofacial development pathway
Organism: Gallus gallus. WikiPathways WP3655.
This pathway was inferred from Homo sapiens pathway WP3655.gpml (WP3655_r142023) with a 87.0% conversion rate.
Classified as: signaling pathway; cleft lip; signaling pathway pertinent to development

Hypothetical pathway linking cranio-facial development pathway (IRF6, TP63, TFAP2A, and TGFB3) to Rho signaling pathway through ARHGAP29 regulation. Authors of literature suspect that a decrease of ARHGAP29 concentration would result in more active form, Rho-GTP, which would down-regulate cranio-facial development genes. An implication of this active Rho-GTP may be the formation of cleft lip. This pathway is based on figure 4 from Leslie et al.

Steps of the pathway:
- TFAP2A leads to IRF6
- IRF6 inhibits TP63
- IRF6 leads to ARHGAP29
- TP63 leads to IRF6
- TGFB3 leads to IRF6
- TGFB3 leads to RHOA
- [WNT signaling] leads to RHOA
- RHOA:GTP complex is converted to RHOA:GDP complex (catalysed by ARHGAP29)
- RHOA:GDP complex leads to ([Cell migration], [EMT])
- RHOA:GDP complex is converted to RHOA:GTP complex (catalysed by GEF)

Gene products (6): RHOA, ARHGAP29, IRF6, TFAP2A, TP63, TGFB3

Small molecules: GTP (HMDB0001440), GDP (HMDB0000960)

Linked pathways: Cell migration; WNT signaling; EMT
Notes on components:
- [Cell migration]: Identifier Not Found
- [WNT signaling]: WNT Not Specified
- [EMT]: Identifier Not Found
References:
- Leslie EJ et al. (2012) Expression and mutation analyses implicate ARHGAP29 as the etiologic gene for the cleft lip with or without cleft palate locus identified by genome-wide association on chromosome 1p22. Birth Defects Res A Clin Mol Teratol. PMID 23008150